Heme biosynthesis in Mycoplasmopsis pulmonis NCTC10139

Genome GCF_900660575.1 (Mycoplasmota); 1 of 14 orthologous groups present.

- GlnS, Glutamyl-tRNA synthetase (COG0008; EC 6.1.1.17): EXC36_RS03445 (WP_010925483.1, 468 aa)
Not found in this genome: HemA (COG0373), HemL (COG0001), HemB (COG0113), HemC (COG0181), HemD (COG1587), HemE (COG0407), HemF (COG0408), HemN (COG0635), FldA (COG0716), HemY (COG1232), HemJ (COG1981), HemH (COG0276), CysG2 (COG1648)
